Pathway: Fatty acid biosynthesis - Metallosphaera sedula DSM 5348
KEGG pathway mse00061
Organism: Metallosphaera sedula DSM 5348 (Prokaryotes > Archaea > Thermoproteota > Metallosphaera)
The steps and any description are KEGG's general ones. This genome's genes are matched to them by orthology.
Class: Metabolism > Lipid metabolism

## Reactions
  Acetoacetyl-[acp] <=> (3R)-3-Hydroxybutanoyl-[acyl-carrier protein]. (3R)-3-Hydroxybutanoyl-[acyl-carrier protein] + NADP+ <=> Acetoacetyl-[acp] + NADPH + H+ (R04533, EC 1.1.1.100). Catalysed by 3-oxoacyl-[acyl-carrier protein] reductase: Msed_0345, Msed_1007, Msed_1223, Msed_1761, Msed_2072.
  3-Oxohexanoyl-[acp] <=> (3R)-3-Hydroxyhexanoyl-[acyl-carrier protein]. (3R)-3-Hydroxyhexanoyl-[acyl-carrier protein] + NADP+ <=> 3-Oxohexanoyl-[acp] + NADPH + H+ (R04953, EC 1.1.1.100). Catalysed by 3-oxoacyl-[acyl-carrier protein] reductase: Msed_0345, Msed_1007, Msed_1223, Msed_1761, Msed_2072.
  3-Oxooctanoyl-[acp] <=> (3R)-3-Hydroxyoctanoyl-[acyl-carrier protein]. (3R)-3-Hydroxyoctanoyl-[acyl-carrier protein] + NADP+ <=> 3-Oxooctanoyl-[acp] + NADPH + H+ (R04536, EC 1.1.1.100). Catalysed by 3-oxoacyl-[acyl-carrier protein] reductase: Msed_0345, Msed_1007, Msed_1223, Msed_1761, Msed_2072.
  3-Oxodecanoyl-[acp] <=> (3R)-3-Hydroxydecanoyl-[acyl-carrier protein]. (3R)-3-Hydroxydecanoyl-[acyl-carrier protein] + NADP+ <=> 3-Oxodecanoyl-[acp] + NADPH (R04534, EC 1.1.1.100). Catalysed by 3-oxoacyl-[acyl-carrier protein] reductase: Msed_0345, Msed_1007, Msed_1223, Msed_1761, Msed_2072.
  3-Oxododecanoyl-[acp] <=> (3R)-3-Hydroxydodecanoyl-[acyl-carrier protein]. (3R)-3-Hydroxydodecanoyl-[acyl-carrier protein] + NADP+ <=> 3-Oxododecanoyl-[acp] + NADPH + H+ (R04964, EC 1.1.1.100). Catalysed by 3-oxoacyl-[acyl-carrier protein] reductase: Msed_0345, Msed_1007, Msed_1223, Msed_1761, Msed_2072.
  3-Oxotetradecanoyl-[acp] <=> (3R)-3-Hydroxytetradecanoyl-[acyl-carrier protein]. (3R)-3-Hydroxytetradecanoyl-[acyl-carrier protein] + NADP+ <=> 3-Oxotetradecanoyl-[acp] + NADPH + H+ (R04566, EC 1.1.1.100). Catalysed by 3-oxoacyl-[acyl-carrier protein] reductase: Msed_0345, Msed_1007, Msed_1223, Msed_1761, Msed_2072.
  3-Oxohexadecanoyl-[acp] <=> (3R)-3-Hydroxypalmitoyl-[acyl-carrier protein]. (3R)-3-Hydroxypalmitoyl-[acyl-carrier protein] + NADP+ <=> 3-Oxohexadecanoyl-[acp] + NADPH + H+ (R04543, EC 1.1.1.100). Catalysed by 3-oxoacyl-[acyl-carrier protein] reductase: Msed_0345, Msed_1007, Msed_1223, Msed_1761, Msed_2072.
  Hexadecanoic acid => Palmitoyl-CoA. ATP + Hexadecanoic acid + CoA <=> AMP + Palmitoyl-CoA + Diphosphate (R01280, EC 6.2.1.3). Catalysed by long-chain-fatty-acid---CoA ligase: Msed_1015, Msed_1615.
  3-Oxoacyl-[acyl-carrier protein] <=> (3R)-3-Hydroxyacyl-[acyl-carrier protein]. (3R)-3-Hydroxyacyl-[acyl-carrier protein] + NADP+ <=> 3-Oxoacyl-[acyl-carrier protein] + NADPH + H+ (R02767, EC 1.1.1.100). Catalysed by 3-oxoacyl-[acyl-carrier protein] reductase: Msed_0345, Msed_1007, Msed_1223, Msed_1761, Msed_2072.
  3-Oxostearoyl-[acp] <=> (3R)-3-Hydroxyoctadecanoyl-[acyl-carrier protein]. 3-Oxostearoyl-[acp] + NADPH + H+ <=> (3R)-3-Hydroxyoctadecanoyl-[acyl-carrier protein] + NADP+ (R07763, EC 1.1.1.100). Catalysed by 3-oxoacyl-[acyl-carrier protein] reductase: Msed_0345, Msed_1007, Msed_1223, Msed_1761, Msed_2072.
  Long-chain fatty acid => Long-chain acyl-CoA. ATP + Long-chain fatty acid + CoA <=> AMP + Diphosphate + Long-chain acyl-CoA (R00390, EC 6.2.1.3). Catalysed by long-chain-fatty-acid---CoA ligase: Msed_1015, Msed_1615.

## Modules complete in this genome
  beta-Oxidation, acyl-CoA synthesis (M00086)
